One subsystem of Flavobacterium_frigidarium_A3_bc50__testmultiplegenomes.RAST.fbamodel (TheMEMOLab/SalmonMicrobialGenomeAtlas_SMGA), a genome-scale metabolic model of Flavobacterium frigidarium: 9 reactions and 10 genes.
The model file names no subsystems; reactions are grouped by the subsystem or pathway that their identifiers have in BiGG, VMH, KEGG or MetaCyc, so a group may be only a fragment of its pathway.

reaction | equation | compartment | EC | gene rule | PMID
D-Fructose 1-phosphate D-glyceraldehyde-3-phosphate-lyase | D-fructose-1-phosphate <=> Glycerone-phosphate + D-Glyceraldehyde | cytosol_0 | 4.1.2.13 | Flavobacterium_frigidarium_A3_bc50__testmultiplegenomes.RAST.CDS.587 | -
ATP:D-fructose-1-phosphate 6-phosphotransferase | ATP + D-fructose-1-phosphate => ADP + H+ + D-fructose-1,6-bisphosphate | cytosol_0 | 2.7.1.56 | Flavobacterium_frigidarium_A3_bc50__testmultiplegenomes.RAST.CDS.3304 | -
GDP-L-fucose:NADP+ 4-oxidoreductase (3,5-epimerizing) | NADP + GDP-L-fucose <=> NADPH + H+ + GDP-4-dehydro-D-rhamnose | cytosol_0 | 1.1.1.271 | Flavobacterium_frigidarium_A3_bc50__testmultiplegenomes.RAST.CDS.499 | -
D-Mannitol:NAD+ 2-oxidoreductase | NAD + D-Mannitol <=> NADH + H+ + D-Fructose | cytosol_0 | 1.1.1.11, 1.1.1.124, 1.1.1.138 | Flavobacterium_frigidarium_A3_bc50__testmultiplegenomes.RAST.CDS.1824 or Flavobacterium_frigidarium_A3_bc50__testmultiplegenomes.RAST.CDS.1826 | -
D-Mannose 6-phosphate 1,6-phosphomutase | D-mannose-6-phosphate <=> D-Mannose1-phosphate | cytosol_0 | 5.4.2.8 | Flavobacterium_frigidarium_A3_bc50__testmultiplegenomes.RAST.CDS.1601 or Flavobacterium_frigidarium_A3_bc50__testmultiplegenomes.RAST.CDS.1745 | -
GTP:alpha-D-mannose-1-phosphate guanylyltransferase | GTP + D-Mannose1-phosphate => PPi + GDP-mannose | cytosol_0 | 2.7.7.13 | Flavobacterium_frigidarium_A3_bc50__testmultiplegenomes.RAST.CDS.764 | -
GDP mannose 4 6 hydro lyase GDP 4 dehydro 6 deoxy D mannose forming | GDP-mannose => H2O + GDP-4-dehydro-D-rhamnose | cytosol_0 | 4.2.1.47 | Flavobacterium_frigidarium_A3_bc50__testmultiplegenomes.RAST.CDS.501 | -
GDP mannose mannophosphohydrolase | H2O + GDP-mannose <=> 2 H+ + GMP + D-Mannose1-phosphate | cytosol_0 | 3.6.1.-, 3.6.1.21 | Flavobacterium_frigidarium_A3_bc50__testmultiplegenomes.RAST.CDS.2709 | -
GDP:D-mannose-1-phosphate guanylyltransferase | GDP + D-Mannose1-phosphate => Phosphate + GDP-mannose | cytosol_0 | 2.7.7.22 | Flavobacterium_frigidarium_A3_bc50__testmultiplegenomes.RAST.CDS.764 | -

Subsystem: Fructose and mannose metabolism